Glycine and Serine Metabolism in Clostridiisalibacter paucivorans DSM 22131
Subsystem of EMBL GEMs Clostridiisalibacter paucivorans DSM 22131, a genome-scale metabolic model of Clostridiisalibacter paucivorans DSM 22131. It holds 8 reactions and 13 genes.
The model file names no subsystems; reactions are grouped by the subsystem or pathway that their identifiers have in BiGG, VMH, KEGG or MetaCyc, so a group may be only a fragment of its pathway.

- L-Alanine + Glyoxylate ⇌ Glycine + Pyruvate in the cytosol. Alanine glyoxylate aminotransferase  irreversible (EC 2.6.1.44), no gene assigned.
- L-Serine + 5,6,7,8-Tetrahydrofolate ⇌ Glycine + H2O + 5,10-Methylenetetrahydrofolate in the cytosol. Glycine hydroxymethyltransferase, reversible (EC 2.1.2.1), encoded by WP_026893948.1.
- Acetyl-CoA + Glycine ⇌ L-2-Amino-3-oxobutanoate + CoA in the cytosol. Glycine C-acetyltransferase (EC 2.3.1.37), encoded by WP_026895881.1.
- 3-Phospho-D-glycerate + NAD+ → 3-Phosphohydroxypyruvate + H+ + NADH in the cytosol. Phosphoglycerate dehydrogenase (EC 1.1.1.95), encoded by WP_026893719.1 or WP_026894397.1 or WP_026894408.1 or WP_026895301.1.
- 3-Phosphohydroxypyruvate + L-Glutamate → 2-Oxoglutarate + O-Phospho-L-serine in the cytosol. Phosphoserine transaminase (EC 2.6.1.52), encoded by WP_026895125.1.
- H2O + O-Phospho-L-serine → Phosphate + L-Serine in the cytosol. Phosphoserine phosphatase (L-serine) (EC 3.1.3.3), encoded by WP_026894897.1 or WP_051531177.1.
- L-Serine → Ammonium + Pyruvate in the cytosol. L-serine deaminase (EC 4.3.1.19), encoded by WP_051531264.1 or (WP_026895806.1 and WP_026895807.1).
- D-Serine → Ammonium + Pyruvate in the cytosol. D-serine deaminase (EC 4.3.1.18), encoded by WP_026896316.1.